EMBL GEMs Nitrobacter winogradskyi Nb 255: Aromatic Compounds Degradation, B Ketoadipate pathway
Organism: Nitrobacter winogradskyi Nb 255
6 reactions and 2 genes.
The model file names no subsystems; reactions are grouped by the subsystem or pathway that their identifiers have in BiGG, VMH, KEGG or MetaCyc, so a group may be only a fragment of its pathway.

1. 4 hydroxybenzoate NADPHoxygen oxidoreductase  3 hydroxylating, EC 1.14.13.33
   4-Hydroxybenzoate + H+ + Nicotinamide adenine dinucleotide phosphate - reduced + O2 => H2O + Nicotinamide adenine dinucleotide phosphate + 3,4-Dihydroxybenzoate  (cytosol)
   Genes: WP_011314915.1

2. Protocatechuate 3 4 dioxygenase, EC 1.13.11.3
   O2 + 3,4-Dihydroxybenzoate => 2 H+ + Cis,cis-Butadiene-1,2,4-tricarboxylate  (cytosol)

3. MUCCY kt, EC 5.5.1.2
   H+ + Cis,cis-Butadiene-1,2,4-tricarboxylate => 4-Carboxymuconolactone  (cytosol)

4. 4CMLCL kt, EC 4.1.1.44
   H+ + 4-Carboxymuconolactone => CO2 + 5-Oxo-4,5-dihydrofuran-2-acetate  (cytosol)

5. 3-oxoadipate enol-lactone hydrolase, EC 3.1.1.24
   H2O + 5-Oxo-4,5-dihydrofuran-2-acetate => H+ + 3-Oxoadipate  (cytosol)
   Genes: WP_011315430.1

6. 3-oxoadipate CoA-transferase, EC 2.8.3.6
   Succinyl-CoA + 3-Oxoadipate => 3-Oxoadipyl-CoA + Succinate  (cytosol)

Genes: WP_011314915.1, WP_011315430.1